Organism: Pseudomonas prosekii. Proteins placed by automatic annotation (unreviewed entries).

Member. Genes: CS078_16510 (A0A3L8CJR3)
  apo-[aryl-carrier protein] + CoA = holo-[aryl-carrier protein] + adenosine 3',5'-bisphosphate + H(+) [RHEA:48404]
  apo-[peptidyl-carrier protein] + CoA = holo-[peptidyl-carrier protein] + adenosine 3',5'-bisphosphate + H(+) [RHEA:46228]

Pathway: enterobactin biosynthesis (siderophore biosynthesis) in Pseudomonas prosekii.
